Fructose and mannose metabolism in Intestinimonas butyriciproducens ERR1022450
Subsystem of AGORA2 Intestinimonas butyriciproducens ERR1022450, a genome-scale metabolic model of Intestinimonas butyriciproducens ERR1022450, version 2.01. It holds 4 reactions and 3 genes.
Reactions are grouped by the subsystem they have in other AGORA2 strains.

1. D-Fructose 1-Phosphate D-Glyceraldehyde-3-Phosphate-Lyase (FBA2), EC 4.1.2.13
   D-Fructose 1-phosphate <=> Dihydroxyacetone phosphate + D-Glyceraldehyde  (cytoplasm)
   Genes: ERR1022450.contigs.RAST.CDS.3704
   Rhea 30854; KEGG R02568; MetaNetX MNXR99460

2. Hexokinase (D-Fructose:ATP) (HEX7), EC 2.7.1.1, 2.7.1.4
   ATP + D-Fructose => ADP + D-Fructose 6-phosphate + proton  (cytoplasm)
   Genes: ERR1022450.contigs.RAST.CDS.1767
   KEGG R00867; MetaNetX MNXR100614

3. mannose-1-phosphate guanylyltransferase (MAN1PT), EC 2.7.7.13
   GTP + proton + D-Mannose 1-phosphate => GDP-alpha-D-mannose(2-) + Diphosphate  (cytoplasm)
   Genes: ERR1022450.contigs.RAST.CDS.1030
   Rhea 15232; KEGG R00885; MetaNetX MNXR101375

4. Phosphomannomutase (PMANM), EC 5.4.2.8
   D-Mannose 1-phosphate <=> D-Mannose 6-phosphate  (cytoplasm)
   Genes: ERR1022450.contigs.RAST.CDS.1030
   Rhea 11143; KEGG R01818; MetaNetX MNXR101729